L-lysine biosynthesis via DAP pathway in Donghicola tyrosinivorans

Class: Amino-acid biosynthesis. Proteins placed by automatic annotation (unreviewed entries).

Sub-pathway: (S)-tetrahydrodipicolinate from L-aspartate
Step 1 of 4: aspartate kinase (EC 2.7.2.4). Genes: CLV74_13122 (A0A2T0W9J5)
  L-aspartate + ATP = 4-phospho-L-aspartate + ADP [RHEA:23776]
Step 2 of 4: aspartate-semialdehyde dehydrogenase (EC 1.2.1.11). Genes: asd (CLV74_10310, A0A2T0WXN9)
  L-aspartate 4-semialdehyde + phosphate + NADP(+) = 4-phospho-L-aspartate + NADPH + H(+) [RHEA:24284]
Step 3 of 4: 4-hydroxy-tetrahydrodipicolinate synthase (EC 4.3.3.7). Genes: dapA (CLV74_11222, A0A2T0WI40)
  L-aspartate 4-semialdehyde + pyruvate = (2S,4S)-4-hydroxy-2,3,4,5-tetrahydrodipicolinate + H2O + H(+) [RHEA:34171]
Step 4 of 4: 4-hydroxy-tetrahydrodipicolinate reductase (EC 1.17.1.8). Genes: dapB (CLV74_103401, A0A2T0WYP1)
  (S)-2,3,4,5-tetrahydrodipicolinate + NADP(+) + H2O = (2S,4S)-4-hydroxy-2,3,4,5-tetrahydrodipicolinate + NADPH + H(+) [RHEA:35331]
  (S)-2,3,4,5-tetrahydrodipicolinate + NAD(+) + H2O = (2S,4S)-4-hydroxy-2,3,4,5-tetrahydrodipicolinate + NADH + H(+) [RHEA:35323]

Sub-pathway: LL-2,6-diaminopimelate from (S)-tetrahydrodipicolinate (succinylase route)
Step 1 of 3: 2,3,4,5-tetrahydropyridine-2,6-dicarboxylate N-succinyltransferase (EC 2.3.1.117). Genes: dapD (CLV74_10318, A0A2T0WXN4)
  (S)-2,3,4,5-tetrahydrodipicolinate + succinyl-CoA + H2O = (S)-2-succinylamino-6-oxoheptanedioate + CoA [RHEA:17325]
Step 3 of 3: succinyl-diaminopimelate desuccinylase (EC 3.5.1.18). Genes: dapE (CLV74_10316, A0A2T0WXK4)
  N-succinyl-(2S,6S)-2,6-diaminopimelate + H2O = (2S,6S)-2,6-diaminopimelate + succinate [RHEA:22608]

Sub-pathway: DL-2,6-diaminopimelate from LL-2,6-diaminopimelate
Step 1 of 1: diaminopimelate epimerase (EC 5.1.1.7). Genes: dapF (CLV74_103296, A0A2T0WYE9)
  (2S,6S)-2,6-diaminopimelate = meso-2,6-diaminopimelate [RHEA:15393]

Sub-pathway: L-lysine from DL-2,6-diaminopimelate
Step 1 of 1: diaminopimelate decarboxylase (EC 4.1.1.20). Genes: lysA (CLV74_102203, A0A2T0X019)
  meso-2,6-diaminopimelate + H(+) = L-lysine + CO2 [RHEA:15101]
